Photosynthesis > carbon dioxide-bicarbonate interconversion > alpha-type carbonic anhydrase
Solanum lycopersicum, MapMan bin assignment (PLAZA 5.0)

Identifier: 1.5.1
Parent bin: Photosynthesis > carbon dioxide-bicarbonate interconversion

Genes assigned to this bin (8):
LOC101247478, LOC101254722, LOC101259260, LOC101264130, LOC101267926, LOC101268239, Solyc06g075060.2, Solyc11g069640.2
